RNA biosynthesis > RNA polymerase II-dependent transcription > pre-initiation complex > TFIIa basal transcription factor complex > large subunit
Cyanidioschyzon merolae, MapMan bin assignment (Mercator4 X4, Ensembl Plants 39)

Identifier: 15.3.2.1.1
Parent bin: RNA biosynthesis > RNA polymerase II-dependent transcription > pre-initiation complex > TFIIa basal transcription factor complex

Genes assigned to this bin (1):
- CYME_CMA016C (similar to transcription factor IIA large subunit)
